# Protein biosynthesis > ribosome biogenesis > large ribosomal subunit (LSU)

Organism: Allium sativum
Source: MapMan bin assignment (PLAZA 5.0)

Protein biosynthesis > ribosome biogenesis > large ribosomal subunit (LSU) > LSU proteome (276):
Asa0G00033, Asa0G00052, Asa0G00076, Asa0G00098, Asa0G00476, Asa0G01230, Asa0G01609, Asa0G01619, Asa0G01713, Asa0G01714, Asa0G01822, Asa0G02275, Asa0G02487, Asa0G03097, Asa0G03606, Asa0G03728, Asa0G04048, Asa0G04453, Asa0G04661, Asa0G05416, Asa1G00139, Asa1G00500, Asa1G00592, Asa1G00594, Asa1G00645,
Asa1G00646, Asa1G01042, Asa1G01770, Asa1G01790, Asa1G02061, Asa1G02095, Asa1G02573, Asa1G03800, Asa1G04373, Asa1G04386, Asa1G04587, Asa1G04861, Asa2G00004, Asa2G00706, Asa2G00852, Asa2G01452, Asa2G01619, Asa2G01644, Asa2G01645, Asa2G01796, Asa2G01867, Asa2G01903, Asa2G02195, Asa2G02487, Asa2G02596,
Asa2G02817, Asa2G02836, Asa2G02869, Asa2G03088, Asa2G03113, Asa2G03120, Asa2G03140, Asa2G03248, Asa2G03298, Asa2G03476, Asa2G03886, Asa2G04194, Asa2G04308, Asa2G04950, Asa2G05028, Asa2G05137, Asa2G06043, Asa2G06073, Asa2G06224, Asa2G06916, Asa2G07290, Asa2G07292, Asa2G07488, Asa3G00181, Asa3G00422,
Asa3G00699, Asa3G00700, Asa3G00972, Asa3G01130, Asa3G01134, Asa3G01137, Asa3G01423, Asa3G01559, Asa3G01640, Asa3G02057, Asa3G02089, Asa3G02250, Asa3G02507, Asa3G02818, Asa3G03035, Asa3G03255, Asa3G03316, Asa3G03732, Asa3G03733, Asa3G03865, Asa3G03969, Asa3G03970, Asa3G04244, Asa4G00020, Asa4G00389,
Asa4G00473, Asa4G00550, Asa4G00750, Asa4G00848, Asa4G01002, Asa4G01223, Asa4G01333, Asa4G01685, Asa4G01910, Asa4G01913, Asa4G01914, Asa4G01915, Asa4G02014, Asa4G02037, Asa4G02139, Asa4G02671, Asa4G03200, Asa4G03532, Asa4G03605, Asa4G03642, Asa4G03646, Asa4G03729, Asa4G03957, Asa4G04075, Asa4G04094,
Asa4G04100, Asa4G04194, Asa4G04445, Asa4G04711, Asa4G04729, Asa4G05095, Asa4G05789, Asa4G05802, Asa4G05806, Asa4G05973, Asa4G06265, Asa4G06266, Asa4G06444, Asa4G06504, Asa4G06576, Asa5G00100, Asa5G00351, Asa5G00493, Asa5G00802, Asa5G01407, Asa5G01567, Asa5G01632, Asa5G02054, Asa5G02060, Asa5G02125,
Asa5G02414, Asa5G02520, Asa5G02570, Asa5G02644, Asa5G02855, Asa5G02953, Asa5G02996, Asa5G03269, Asa5G03299, Asa5G03582, Asa5G03761, Asa5G04369, Asa5G04404, Asa5G04452, Asa5G04453, Asa5G04638, Asa5G04645, Asa5G04769, Asa5G04892, Asa5G05160, Asa5G05447, Asa5G05591, Asa5G05851, Asa5G06026, Asa5G06031,
Asa6G00018, Asa6G00054, Asa6G00509, Asa6G00729, Asa6G00984, Asa6G01113, Asa6G01196, Asa6G01242, Asa6G01450, Asa6G02616, Asa6G02796, Asa6G03038, Asa6G03107, Asa6G03373, Asa6G03617, Asa6G04595, Asa6G04888, Asa6G05043, Asa6G05249, Asa6G05607, Asa6G05655, Asa6G05662, Asa6G05677, Asa6G05697, Asa6G05860,
Asa6G06220, Asa6G06257, Asa6G06467, Asa6G06591, Asa6G06704, Asa6G07082, Asa7G00001, Asa7G00200, Asa7G00225, Asa7G00253, Asa7G00262, Asa7G00341, Asa7G00342, Asa7G00364, Asa7G00476, Asa7G00606, Asa7G00679, Asa7G00969, Asa7G01023, Asa7G01204, Asa7G01251, Asa7G01541, Asa7G01601, Asa7G01804, Asa7G02100,
Asa7G02101, Asa7G02102, Asa7G02205, Asa7G02253, Asa7G02602, Asa7G02660, Asa7G02744, Asa7G02933, Asa7G03151, Asa7G03324, Asa7G03370, Asa7G03736, Asa7G03879, Asa7G03932, Asa7G04198, Asa7G04404, Asa7G04418, Asa7G05129, Asa7G05130, Asa7G05146, Asa7G05226, Asa7G05876, Asa7G06278, Asa7G06325, Asa7G06979,
Asa7G06992, Asa7G07264, Asa7G07299, Asa7G07300, Asa7G07309, Asa7G07327, Asa8G00066, Asa8G00712, Asa8G00917, Asa8G01573, Asa8G01617, Asa8G02947, Asa8G03398, Asa8G03475, Asa8G03482, Asa8G03539, Asa8G03555, Asa8G04354, Asa8G04557, Asa8G04591, Asa8G05190, Asa8G05300, Asa8G05301, Asa8G05316, Asa8G05327,
Asa8G05456

Protein biosynthesis > ribosome biogenesis > large ribosomal subunit (LSU) > LSU processome (84):
- Asa0G01483
- Asa0G01484
- Asa0G01965
- Asa0G02090
- Asa0G03170
- Asa0G03425
- Asa0G05696
- Asa1G00286
- Asa1G00632
- Asa1G00821
- Asa1G01360
- Asa1G01361
- Asa1G03027
- Asa1G03049
- Asa1G03050
- Asa1G03928
- Asa1G04553
- Asa1G04750
- Asa1G04875
- Asa1G04876
- Asa2G00259
- Asa2G02028
- Asa2G02787
- Asa2G02845
- Asa2G02860
- Asa2G02913
- Asa2G03046
- Asa2G03127
- Asa2G03460
- Asa2G05081
- Asa2G05152
- Asa2G05345
- Asa2G06237
- Asa3G00482
- Asa3G00762
- Asa3G02005
- Asa3G02284
- Asa3G02410
- Asa3G02529
- Asa3G03400
- Asa3G04713
- Asa3G04801
- Asa3G04940
- Asa4G00828
- Asa4G01437
- Asa4G01439
- Asa4G01884
- Asa4G02611
- Asa4G02617
- Asa4G03156
- Asa4G03254
- Asa4G03482
- Asa4G04652
- Asa4G05421
- Asa5G00222
- Asa5G00685
- Asa5G02474
- Asa5G02526
- Asa5G03572
- Asa5G03915
- Asa5G03917
- Asa5G04248
- Asa5G04382
- Asa5G04396
- Asa6G00212
- Asa6G01172
- Asa6G01187
- Asa6G03101
- Asa6G03104
- Asa6G05997
- Asa7G00748
- Asa7G02905
- Asa7G04068
- Asa7G05555
- Asa7G05556
- Asa7G06009
- Asa7G06214
- Asa7G07275
- Asa7G07280
- Asa8G03278
- Asa8G03530
- Asa8G04009
- Asa8G04801
- Asa8G05582

Identifier: 17.1.2
Parent bin: Protein biosynthesis > ribosome biogenesis
Child terms with annotated genes: Protein biosynthesis > ribosome biogenesis > large ribosomal subunit (LSU) > LSU proteome (276); Protein biosynthesis > ribosome biogenesis > large ribosomal subunit (LSU) > LSU processome (84)
